NAD biosynthesis in Eubacterium minutum ATCC 700079

Genome GCA_003433295.1 (Clostridia); 7 of 9 orthologous groups present.

- NadB, Aspartate oxidase (COG0029; EC 1.4.3.16): AXF21_02315 (ASS40849.1, 471 aa)
- NadA, Quinolinate synthase (COG0379; EC 2.5.1.72): AXF21_02310 (ASS40848.1, 305 aa)
- NadC, Nicotinate-nucleotide pyrophosphorylase (COG0157; EC 2.4.2.19): AXF21_02320 (ASS40850.1, 286 aa)
- PncB, Nicotinate phosphoribosyltransferase (COG1488; EC 6.3.4.21): AXF21_03975 (ASS41134.1, 478 aa)
- NadD, Nicotinate mononucleotide adenylyltransferase (COG1057; EC 2.7.7.18): AXF21_01315 (ASS40696.1, 200 aa)
- NadE, NAD+ synthase (COG0171; EC 6.3.1.5): AXF21_01710 (ASS41836.1, 240 aa)
- PncC, Nicotinamide mononucleotide deamidase (COG1546; EC 3.5.1.42): AXF21_01560 (ASS40738.1, 412 aa)
Not found in this genome: NadR (COG1056), NadR3 (COG3172)
